Glyoxylate and dicarboxylate metabolism in Microscilla marina ATCC 23134
Subsystem of EMBL GEMs Microscilla marina ATCC 23134, a genome-scale metabolic model of Microscilla marina ATCC 23134. It holds 3 reactions and 4 genes.
The model file names no subsystems; reactions are grouped by the subsystem or pathway that their identifiers have in BiGG, VMH, KEGG or MetaCyc, so a group may be only a fragment of its pathway.

1. Glyoxylate oxidase
   Glyoxylate + H2O + NAD+ → 2 H+ + NADH + Oxalate  (cytosol)
   Genes: WP_002696835.1 or WP_002697453.1 or WP_002704592.1

2. Glycine oxidase, EC 1.4.3.19, 1.4.3.3
   Glycine + H2O + O2 → Glyoxylate + Hydrogen peroxide + Ammonium  (cytosol)
   Genes: WP_004156264.1

3. Serine-glyoxilate aminotransferase, EC 2.6.1.45
   Glyoxylate + L-Serine ⇌ Glycine + Hydroxypyruvate  (cytosol)

Genes: WP_002696835.1, WP_002697453.1, WP_002704592.1, WP_004156264.1